Pathway: Bacterial secretion system - Helicobacter cholecystus
KEGG pathway hcl03070
Organism: Helicobacter cholecystus (Prokaryotes > Bacteria > Campylobacterota > Helicobacter)
Projected from a reference pathway through KEGG orthologs, so not all of it need apply to this organism.
Class: Environmental Information Processing > Membrane transport

[Genes]
* NCTC13205_00154: outer membrane channel protein [K12340]
* tolC (NCTC13205_00186): outer membrane efflux protein [K12340]
* pulD (NCTC13205_00662): Pullulanase secretion envelope pulD [K02453]
* NCTC13205_01098: Tfp pilus assembly protein PilE [K02456]
* epsE (NCTC13205_00663): type II protein secretion system E protein [K02454; EC 7.4.2.8]
* secD (NCTC13205_00912): preprotein translocase subunit [K03072]
* secF (NCTC13205_00913): preprotein translocase subunit SecF [K03074]
* NCTC13205_00748: preprotein translocase subunit SecE [K03073]
* secG (NCTC13205_00105): preprotein translocase subunit [K03075]
* secY (NCTC13205_01153): preprotein translocase subunit SecY [K03076]
* yajC (NCTC13205_00911): protein export-membrane protein, YajC [K03210]
* yidC (NCTC13205_00049): inner membrane protein translocase component YidC [K03217]
* secA (NCTC13205_00161): preprotein translocase subunit [K03070; EC 7.4.2.8]
* ftsY (NCTC13205_00469): putative signal recognition particle receptor protein [K03110]
* ffh (NCTC13205_00706): signal recognition particle protein [K03106; EC 3.6.5.4]
* tatA (NCTC13205_01334): twin-arginine translocation protein TatA [K03116]
* tatB (NCTC13205_00820): sec-independent translocase [K03117]
* tatC (NCTC13205_00821): Sec-independent protein translocase TatC [K03118]
